Cytoskeleton organisation > microtubular network > microtubule Tubulin heterodimer formation > Augmin gamma-Tubulin Ring Complex recruiting complex > component AUG7
Marchantia polymorpha, MapMan bin assignment (PLAZA 5.0)

Identifier: 20.1.2.2.7
Parent bin: Cytoskeleton organisation > microtubular network > microtubule Tubulin heterodimer formation > Augmin gamma-Tubulin Ring Complex recruiting complex

Genes assigned to this bin (1):
- Mapoly0042s0051
